Organism: Ustilago hordei. Proteins placed by automatic annotation (unreviewed entries).

Sub-pathway: L-threonine from L-aspartate
Step 3 of 5: homoserine dehydrogenase (EC 1.1.1.3). Genes: UHOR_02545 (I2G2M1)
  L-homoserine + NADP(+) = L-aspartate 4-semialdehyde + NADPH + H(+) [RHEA:15761]
Step 4 of 5: homoserine kinase (EC 2.7.1.39). Genes: UHOR_06617 (I2FP69)
  L-homoserine + ATP = O-phospho-L-homoserine + ADP + H(+) [RHEA:13985]

Not placed at a step:
Other members. Genes: UHOR_06790 (I2FVG1)

Pathway: L-threonine biosynthesis (amino-acid biosynthesis) in Ustilago hordei.
